violaxanthin, antheraxanthin and zeaxanthin interconversion

Organism: Nelumbo nucifera
Source: SacredlotusCyc enzyme list, placed on PMN pathways by enzyme name (computationally predicted pathway/genome database)

Identifier: PWY-5945
Synonyms: xanthophyll cycle; VAZ cycle; violaxanthin, antheraxanthin and zeaxanthin cycle
Pathway class: C40 Carotenoid Biosynthesis; Metabolite Interconversion
Part of: superpathway of carotenoid biosynthesis in plants
Evidence in the reference record: computational, experimental
References: PMID 12237386

Summary (from the reference record of this pathway):
General information: Carotenoids with cyclic ends are integral constituents of plants, algae and cyanobacteria photosynthetic reaction centers. Animals, including humans, cannot synthesize carotenoids, although they are an essential source of retinoids and vitamin A. These isoprenoids pigments are lipid-soluble and are involved in a variety of functions including: protection against photooxidative stress through energy-dissipation of excess light absorbed by the antenna pigments; light-harvest for photosynthesis; the prominent lutein, as well as zeaxanthin, are involved in the reduction of cataract and macular degeneration; others are exploited as coloring agents in flowers and fruits to attract pollinators (and in industry as food colorant) and agents of seed dispersal; finally they are precursors for the plant growth hormone abscisic acid and vitamin A (for a succinct review of the applications of carotenoids, see [PMID 15012246]). Carotenoids are C40 isoprenoids which consist of eight isoprene units and can be divided in two major groups: carotene and xanthophylls. Carotenes are linear or cyclized hydrocarbons such as lycopene, α-carotene and β-carotene. Xanthophylls are oxygenated derivatives (epoxy, keto or hydroxyl groups) of carotenes; for example: lutein, zeaxanthin. The carotenoid composition varies from species to species; the concentration and composition of xanthophylls are affected by light intensity and the accumulation of specific carotenoids in fruit and flower chromoplasts is a highly, developmentally regulated process [PMID 12232210, 8485401]. Important carotenoids variations are observed during fruit ripening (for review, see [PMID 10205893]). Higher plant chloroplasts typically accumulate lutein, β-carotene, violaxanthin and neoxanthin in the thylakoid membrane-bound photosystems [PMID 1885603]. β-Carotene is generally found in the reaction center where it plays a critical photoprotective role by quenching triplet chlorophyll and singlet oxygen, and can undergo rapid degradation during photooxidation. Adjacent to the reaction centers, in the core complex proteins, β-carotene and lutein can be found [PMID 1885603, 8444169]. Finally, the surrounding antenna complexes contain xanthophylls (lutein, violaxanthin and neoxanthin) [PMID 1885603, 8444169]. In the chromoplasts of ripening fruits and flower petals, and in the chloroplasts of senescing leaves, the carotenoids are found in membranes or in oil bodies or other structures within the stroma. This pathway: The epoxidation reaction of the xanthophyll cycle consists of the conversion of zeaxanthin to antheraxanthin and violaxanthin and is carried out by the zeaxanthin epoxidase. The isolated cDNA for this enzyme from tobacco was used to identify potential epoxidases of other plants. It has been demonstrated that in Arabidopsis plants defective in osmotic stress-regulated gene induction the LOS6/ABA1 gene encodes a zeaxanthin epoxidase that functions in ABA biosynthesis [PMID 11779861].

Steps:
1. H+ + antheraxanthin + L-ascorbate => zeaxanthin + dehydroascorbate + H2O (EC 1.10.99.3; RXN-7985)
   enzyme: violaxanthin de-epoxidase, encoded by LOC104599974, LOC104590318
   follows step 2
2. zeaxanthin + 2 reduced ferredoxin [iron-sulfur] cluster + 2 H+ + dioxygen => antheraxanthin + 2 oxidized ferredoxin [iron-sulfur] cluster + H2O (EC 1.14.13.90; RXN-7978)
   enzyme: zeaxanthin epoxidase, encoded by LOC104587718, LOC104606289, LOC104597550
3. H+ + violaxanthin + L-ascorbate => antheraxanthin + dehydroascorbate + H2O (EC 1.10.99.3; RXN-7984)
   enzyme: violaxanthin de-epoxidase, encoded by LOC104599974, LOC104590318
   follows step 4
4. antheraxanthin + 2 reduced ferredoxin [iron-sulfur] cluster + 2 H+ + dioxygen => violaxanthin + 2 oxidized ferredoxin [iron-sulfur] cluster + H2O (EC 1.14.13.90; RXN-7979)
   enzyme: antheraxanthin epoxidase, encoded by LOC104587718, LOC104606289, LOC104597550
   follows step 2

Genes (5): LOC104599974, LOC104590318, LOC104587718, LOC104606289, LOC104597550
